Mismatch repair - Rhodamnia argentea (silver malletwood)
KEGG pathway rarg03430
Organism: Rhodamnia argentea (silver malletwood) (Eukaryotes > Plants > Eudicots > Myrtle family)
Genes are placed on KEGG's reference pathway by orthology. The organism may not use every step.
Class: Genetic Information Processing > Replication and repair

[Genes]
- 115739669: endonuclease MutS2 isoform X1 [K07456]
- 115728827: single-stranded DNA-binding protein, mitochondrial [K03111]
- 115742377: DNA mismatch repair protein PMS1 isoform X1 [K10858]
- 115735855: DNA mismatch repair protein MLH1 isoform X1 [K08734]
- 115729906: DNA mismatch repair protein MSH7 isoform X2 [K08737]
- 115742402: DNA mismatch repair protein MSH6 [K08737]
- 115742263: DNA mismatch repair protein MSH2 isoform X2 [K08735]
- 115745267: DNA mismatch repair protein MSH3 [K08736]
- 115744756: DNA mismatch repair protein MLH3 isoform X3 [K08739]
- 115735422: replication factor C subunit 1 [K10754]
- 115737081: replication factor C subunit 2 [K10755]
- 115751387: replication factor C subunit 2 [K10755]
- 115728217: uncharacterized protein LOC115728217 isoform X2 [K10756]
- 115731125: replication factor C subunit 3 [K10756]
- 115751461: replication factor C subunit 3 [K10756]
- 115755573: replication factor C subunit 3-like [K10756]
- 115736620: proliferating cell nuclear antigen [K04802]
- 115748138: proliferating cell nuclear antigen-like [K04802]
- 115742424: exonuclease 1 [K10746; EC 3.1.-.-]
- 115753021: exonuclease 1 isoform X1 [K10746; EC 3.1.-.-]
- 115733147: replication protein A 70 kDa DNA-binding subunit B isoform X1 [K07466]
- 115744393: replication protein A 70 kDa DNA-binding subunit A isoform X1 [K07466]
- 115756314: replication protein A 70 kDa DNA-binding subunit A [K07466]
- 115748818: replication protein A 32 kDa subunit A-like isoform X1 [K10739]
- 115750817: replication protein A 32 kDa subunit B isoform X3 [K10739]
- 115741841: replication protein A 14 kDa subunit B-like [K10740]
- 115750488: DNA polymerase delta catalytic subunit [K02327; EC 2.7.7.7]
- 115737840: DNA polymerase delta small subunit [K02328]
- 115755037: uncharacterized protein LOC115755037 [K03504]
- 115744028: uncharacterized protein LOC115744028 [K03505]
- 115735468: DNA ligase 1 [K10747; EC 6.5.1.1, 6.5.1.6, 6.5.1.7]
